One subsystem of EMBL GEMs Saccharomonospora xinjiangensis XJ 54, a genome-scale metabolic model of Saccharomonospora xinjiangensis XJ 54: 112 reactions and 36 genes.
The model file names no subsystems; reactions are grouped by the subsystem or pathway that their identifiers have in BiGG, VMH, KEGG or MetaCyc, so a group may be only a fragment of its pathway.

- 1,2-Diacyl-sn-glycerol (dioctadecanoyl, n-C18:0) [periplasm] → 1,2-Diacyl-sn-glycerol (dioctadecanoyl, n-C18:0) [cytosol]. 1,2 diacylglycerol transport via flipping (periplasm to cytoplasm, n-C18:0), no gene assigned.
- 2-dodecanoyl-sn-glycerol 3-phosphate [periplasm] → 2-dodecanoyl-sn-glycerol 3-phosphate [cytosol]. 2-Acyl-sn-glycero-3-phosphatidate (n-C12:0) transporter via facilitated diffusion (periplasm), no gene assigned.
- 2-tetradecanoyl-sn-glycerol 3-phosphate [periplasm] → 2-tetradecanoyl-sn-glycerol 3-phosphate [cytosol]. 2-Acyl-sn-glycero-3-phosphatidate (n-C14:0) transporter via facilitated diffusion (periplasm), no gene assigned.
- 2-tetradec-7-enoyl-sn-glycerol 3-phosphate [periplasm] → 2-tetradec-7-enoyl-sn-glycerol 3-phosphate [cytosol]. 2-Acyl-sn-glycero-3-phosphatidate (n-C14:1) transporter via facilitated diffusion (periplasm), no gene assigned.
- 2-hexadec-9-enoyl-sn-glycerol 3-phosphate [periplasm] → 2-hexadec-9-enoyl-sn-glycerol 3-phosphate [cytosol]. 2-Acyl-sn-glycero-3-phosphatidate (n-C16:1) transporter via facilitated diffusion (periplasm), no gene assigned.
- 2-octadec-11-enoyl-sn-glycerol 3-phosphate [periplasm] → 2-octadec-11-enoyl-sn-glycerol 3-phosphate [cytosol]. 2-Acyl-sn-glycero-3-phosphatidate (n-C18:1) transporter via facilitated diffusion (periplasm), no gene assigned.
- 2-Acyl-sn-glycero-3-phosphoethanolamine (n-C12:0) [periplasm] → 2-Acyl-sn-glycero-3-phosphoethanolamine (n-C12:0) [cytosol]. 2-Acyl-sn-glycero-3-phosphoethanolamine (n-C12:0) transporter via facilitated diffusion (periplasm), no gene assigned.
- 2-Acyl-sn-glycero-3-phosphoethanolamine (n-C14:0) [periplasm] → 2-Acyl-sn-glycero-3-phosphoethanolamine (n-C14:0) [cytosol]. 2-Acyl-sn-glycero-3-phosphoethanolamine (n-C14:0) transporter via facilitated diffusion (periplasm), no gene assigned.
- 2-Acyl-sn-glycero-3-phosphoethanolamine (n-C14:1) [periplasm] → 2-Acyl-sn-glycero-3-phosphoethanolamine (n-C14:1) [cytosol]. 2-Acyl-sn-glycero-3-phosphoethanolamine (n-C14:1) transporter via facilitated diffusion (periplasm), no gene assigned.
- 2-Acyl-sn-glycero-3-phosphoethanolamine (n-C16:1) [periplasm] → 2-Acyl-sn-glycero-3-phosphoethanolamine (n-C16:1) [cytosol]. 2-Acyl-sn-glycero-3-phosphoethanolamine (n-C16:1) transporter via facilitated diffusion (periplasm), no gene assigned.
- 2-Acyl-sn-glycero-3-phosphoethanolamine (n-C18:0) [periplasm] → 2-Acyl-sn-glycero-3-phosphoethanolamine (n-C18:0) [cytosol]. 2-Acyl-sn-glycero-3-phosphoethanolamine (n-C18:0) transporter via facilitated diffusion (periplasm), no gene assigned.
- 2-Acyl-sn-glycero-3-phosphoethanolamine (n-C18:1) [periplasm] → 2-Acyl-sn-glycero-3-phosphoethanolamine (n-C18:1) [cytosol]. 2-Acyl-sn-glycero-3-phosphoethanolamine (n-C18:1) transporter via facilitated diffusion (periplasm), no gene assigned.
- 2-Acyl-sn-glycero-3-phosphoglycerol (n-C12:0) [periplasm] → 2-Acyl-sn-glycero-3-phosphoglycerol (n-C12:0) [cytosol]. 2-Acyl-sn-glycero-3-phosphoglycerol (n-C12:0) transporter via facilitated diffusion (periplasm), no gene assigned.
- 2-Acyl-sn-glycero-3-phosphoglycerol (n-C14:0) [periplasm] → 2-Acyl-sn-glycero-3-phosphoglycerol (n-C14:0) [cytosol]. 2-Acyl-sn-glycero-3-phosphoglycerol (n-C14:0) transporter via facilitated diffusion (periplasm), no gene assigned.
- 2-Acyl-sn-glycero-3-phosphoglycerol (n-C14:1) [periplasm] → 2-Acyl-sn-glycero-3-phosphoglycerol (n-C14:1) [cytosol]. 2-Acyl-sn-glycero-3-phosphoglycerol (n-C14:1) transporter via facilitated diffusion (periplasm), no gene assigned.
- 2-Acyl-sn-glycero-3-phosphoglycerol (n-C16:0) [periplasm] → 2-Acyl-sn-glycero-3-phosphoglycerol (n-C16:0) [cytosol]. 2-Acyl-sn-glycero-3-phosphoglycerol (n-C16:0) transporter via facilitated diffusion (periplasm), no gene assigned.
- 2-Acyl-sn-glycero-3-phosphoglycerol (n-C16:1) [periplasm] → 2-Acyl-sn-glycero-3-phosphoglycerol (n-C16:1) [cytosol]. 2-Acyl-sn-glycero-3-phosphoglycerol (n-C16:1) transporter via facilitated diffusion (periplasm), no gene assigned.
- 2-Acyl-sn-glycero-3-phosphoglycerol (n-C18:0) [periplasm] → 2-Acyl-sn-glycero-3-phosphoglycerol (n-C18:0) [cytosol]. 2-Acyl-sn-glycero-3-phosphoglycerol (n-C18:0) transporter via facilitated diffusion (periplasm), no gene assigned.
- 2-Acyl-sn-glycero-3-phosphoglycerol (n-C18:1) [periplasm] → 2-Acyl-sn-glycero-3-phosphoglycerol (n-C18:1) [cytosol]. 2-Acyl-sn-glycero-3-phosphoglycerol (n-C18:1) transporter via facilitated diffusion (periplasm), no gene assigned.
- H+ [periplasm] + 4-Hydroxyphenylacetate [periplasm] → H+ [cytosol] + 4-Hydroxyphenylacetate [cytosol]. 4 hydroxyphenylacetate transport in via proton symport periplasm, encoded by WP_006236391.1 or WP_006238998.1.
- N-Acetylneuraminate [periplasm] + H+ [periplasm] → N-Acetylneuraminate [cytosol] + H+ [cytosol]. N-acetylneuraminate proton symport (periplasm), encoded by WP_006237091.1.
- Acetate [periplasm] + H+ [periplasm] ⇌ Acetate [cytosol] + H+ [cytosol]. Acetate reversible transport via proton symport (periplasm), encoded by WP_006237122.1 or WP_006238359.1.
- Acetate [periplasm] + Sodium [periplasm] ⇌ Acetate [cytosol] + Sodium [cytosol]. Na+/Acetate symport (periplasm), encoded by WP_006237122.1 or WP_006238359.1.
- Adenine [periplasm] + H+ [periplasm] ⇌ Adenine [cytosol] + H+ [cytosol]. Adenine transport via proton symport (reversible) (periplasm), encoded by WP_006239078.1.
- 2-Oxoglutarate [periplasm] + H+ [periplasm] ⇌ 2-Oxoglutarate [cytosol] + H+ [cytosol]. 2-oxoglutarate reversible transport via symport (periplasm), encoded by WP_006237078.1.
- L-Arabinose [cytosol] + H+ [periplasm] → H+ [cytosol] + L-Arabinose [periplasm]. L-arabinose transport via proton antiport (periplasm), encoded by WP_040922295.1.
- ATP [cytosol] + H2O [cytosol] + L-Arginine [periplasm] → ADP [cytosol] + L-Arginine [cytosol] + H+ [cytosol] + Phosphate [cytosol]. L-arginine transport via ABC system (periplasm) (EC 3.6.3.21), encoded by WP_006238558.1 and WP_006239582.1.
- Agmatine [cytosol] + L-Arginine [periplasm] ⇌ L-Arginine [cytosol] + Agmatine [periplasm]. Arginine/agmatine antiport (periplasm), no gene assigned.
- L-Asparagine [periplasm] + H+ [periplasm] ⇌ L-Asparagine [cytosol] + H+ [cytosol]. L-asparagine reversible transport via proton symport (periplasm), encoded by WP_083840160.1.
- Arsenite [cytosol] + Sodium [periplasm] → Sodium [cytosol] + Arsenite [periplasm]. Arsenite transporter via sodium antiport (periplasm), encoded by WP_006240593.1.
- ATP [cytosol] + H2O [cytosol] + Butanesulfonate [periplasm] → ADP [cytosol] + Butanesulfonate [cytosol] + H+ [cytosol] + Phosphate [cytosol]. Butanesulfonate transport via ABC system (periplasm), no gene assigned.
- Butyrate (n-C4:0) [periplasm] + H+ [periplasm] ⇌ Butyrate (n-C4:0) [cytosol] + H+ [cytosol]. Butyrate transport via proton symport, reversible (periplasm), encoded by WP_006237122.1 or WP_006238359.1.
- Butyrate (n-C4:0) [periplasm] + Sodium [periplasm] → Butyrate (n-C4:0) [cytosol] + Sodium [cytosol]. Butyrate transport via sodium symport (periplasm), encoded by WP_006237122.1 or WP_006238359.1.
- H+ [periplasm] + Benzaldehyde [periplasm] → H+ [cytosol] + Benzaldehyde [cytosol]. Benzaldehyde transport in via proton symport (periplasm), no gene assigned.
- ATP [cytosol] + H2O [cytosol] + Calcium [periplasm] → ADP [cytosol] + Calcium [cytosol] + H+ [cytosol] + Phosphate [cytosol]. Calcium transport via ABC system (periplasm) (EC 3.6.3.8), encoded by WP_006239206.1.
- Choline [periplasm] + H+ [periplasm] → Choline [cytosol] + H+ [cytosol]. Choline transport via proton symport (periplasm), encoded by WP_006239339.1 or WP_040922019.1.
- CO2 [periplasm] ⇌ CO2 [cytosol]. CO2 transporter via diffusion (periplasm), spontaneous (no gene).
- L-Cysteine [cytosol] → L-Cysteine [periplasm]. L-cysteine export via facilitated transport, encoded by WP_083840107.1.
- D-Alanine [periplasm] + H+ [periplasm] → D-Alanine [cytosol] + H+ [cytosol]. D-alanine transport in via proton symport (periplasm), no gene assigned.
- Ethanol [periplasm] ⇌ Ethanol [cytosol]. Ethanol reversible transport via diffusion (periplasm), spontaneous (no gene).
- ATP [cytosol] + CoA [cytosol] + H+ [periplasm] + Isobutyrate [periplasm] → AMP [cytosol] + H+ [cytosol] + Diphosphate [cytosol] + Isobutyryl-CoA [cytosol]. Fatty-acid--CoA ligase (isobutanoate transport via vectoral Co-A coupling), no gene assigned.
- GTP [cytosol] + H2O [cytosol] + Fe2+ [periplasm] → Fe2+ [cytosol] + GDP [cytosol] + H+ [cytosol] + Phosphate [cytosol]. Iron (II) transport via ABC system (GTP) (periplasm), encoded by WP_006236975.1.
- GTP [cytosol] + H2O [cytosol] + Fe3+ [periplasm] → Fe3+ [cytosol] + GDP [cytosol] + H+ [cytosol] + Phosphate [cytosol]. Iron (III) transport via ABC system (GTP) (periplasm), encoded by WP_006236975.1.
- ATP [cytosol] + Enterochelin [cytosol] + H2O [cytosol] → ADP [cytosol] + H+ [cytosol] + Phosphate [cytosol] + Enterochelin [periplasm]. Enterochelin transport2 via ABC system periplasm, encoded by WP_006239464.1.
- Enterochelin [cytosol] + H+ [periplasm] → H+ [cytosol] + Enterochelin [periplasm]. Enterochelin transport (secretion), encoded by WP_006239099.1.
- Fumarate [periplasm] + 2 H+ [periplasm] → Fumarate [cytosol] + 2 H+ [cytosol]. Fumarate transport via proton symport (2 H) (periplasm), encoded by WP_040922061.1.
- D-Galactose [periplasm] + H+ [periplasm] → D-Galactose [cytosol] + H+ [cytosol]. D-galactose transport in via proton symport (periplasm), encoded by WP_006240361.1.
- D-Gluconate [periplasm] + H+ [periplasm] ⇌ D-Gluconate [cytosol] + H+ [cytosol]. D-gluconate transport via proton symport, reversible (periplasm), encoded by WP_006240170.1.
- D-Glucose [periplasm] + H+ [periplasm] → D-Glucose [cytosol] + H+ [cytosol]. D-glucose transport in via proton symport (periplasm), encoded by WP_006240361.1.
- D-Glucuronate [periplasm] + H+ [periplasm] ⇌ D-Glucuronate [cytosol] + H+ [cytosol]. D-glucuronate transport via proton symport, reversible (periplasm), no gene assigned.
- L-Glutamate [periplasm] + H+ [periplasm] ⇌ L-Glutamate [cytosol] + H+ [cytosol]. L-glutamate transport via proton symport, reversible (periplasm), encoded by WP_040922061.1.
- Glycerol [cytosol] ⇌ Glycerol [periplasm]. Glycerol transport via channel (periplasm), encoded by WP_006237807.1 (can also be spontaneous).
- H2O [periplasm] ⇌ H2O [cytosol]. H2O transport via diffusion (periplasm), spontaneous (no gene).
- H2 [periplasm] ⇌ H2 [cytosol]. Hydrogen transport diffusion (periplasm), spontaneous (no gene).
- H+ [periplasm] + Hexanoate (n-C6:0) [periplasm] ⇌ H+ [cytosol] + Hexanoate (n-C6:0) [cytosol]. Hexanoate transport via proton symport, reversible (periplasm), no gene assigned.
- ATP [cytosol] + H2O [cytosol] + L-Histidine [periplasm] → ADP [cytosol] + H+ [cytosol] + L-Histidine [cytosol] + Phosphate [cytosol]. L-histidine transport via ABC system (periplasm) (EC 3.6.3.21), encoded by WP_006238558.1 and WP_006239582.1.
- H+ [periplasm] + L-Histidine [periplasm] ⇌ H+ [cytosol] + L-Histidine [cytosol]. L-histidine reversible transport via proton symport (periplasm), no gene assigned.
- Myo-Inositol [periplasm] + Sodium [periplasm] → Myo-Inositol [cytosol] + Sodium [cytosol]. Na+/myo-inositol symporter (periplasm), encoded by WP_006236832.1.
- Lactose [cytosol] + H+ [periplasm] → H+ [cytosol] + Lactose [periplasm]. Lactose transport via proton aniport (periplasm), encoded by WP_040922295.1.
- 2 H+ [periplasm] + D-Malate [periplasm] → 2 H+ [cytosol] + D-Malate [cytosol]. D-Malate transport via proton symport (2 H) (periplasm), encoded by WP_040922061.1.
- 2 H+ [periplasm] + L-Malate [periplasm] → 2 H+ [cytosol] + L-Malate [cytosol]. Malate transport via proton symport (2 H) (periplasm), encoded by WP_040922061.1.
- Methanol [periplasm] ⇌ Methanol [cytosol]. Methanol reversible transport via diffusion (periplasm), spontaneous (no gene).
- ATP [cytosol] + H2O [cytosol] + Methanesulfonate [periplasm] → ADP [cytosol] + H+ [cytosol] + Methanesulfonate [cytosol] + Phosphate [cytosol]. Methanesulfonate transport via ABC system (periplasm), no gene assigned.
- Formate [cytosol] + Oxalate [periplasm] ⇌ Oxalate [cytosol] + Formate [periplasm]. Oxalate:Formate antiporter (periplasm), no gene assigned.
- ATP [cytosol] + H2O [cytosol] + 1,2-didodecanoyl-sn-glycerol 3-phosphate [cytosol] → ADP [cytosol] + H+ [cytosol] + Phosphate [cytosol] + 1,2-didodecanoyl-sn-glycerol 3-phosphate [periplasm]. Phosphatidate transport via ABC system (n-C12:0, periplasm), encoded by WP_006236589.1.
- ATP [cytosol] + H2O [cytosol] + 1,2-ditetradecanoyl-sn-glycerol 3-phosphate [cytosol] → ADP [cytosol] + H+ [cytosol] + Phosphate [cytosol] + 1,2-ditetradecanoyl-sn-glycerol 3-phosphate [periplasm]. Phosphatidate transport via ABC system (n-C14:0, periplasm), encoded by WP_006236589.1.
- ATP [cytosol] + H2O [cytosol] + 1,2-ditetradec-7-enoyl-sn-glycerol 3-phosphate [cytosol] → ADP [cytosol] + H+ [cytosol] + Phosphate [cytosol] + 1,2-ditetradec-7-enoyl-sn-glycerol 3-phosphate [periplasm]. Phosphatidate transport via ABC system (n-C14:1, periplasm), encoded by WP_006236589.1.
- ATP [cytosol] + H2O [cytosol] + 1,2-dihexadec-9-enoyl-sn-glycerol 3-phosphate [cytosol] → ADP [cytosol] + H+ [cytosol] + Phosphate [cytosol] + 1,2-dihexadec-9-enoyl-sn-glycerol 3-phosphate [periplasm]. Phosphatidate transport via ABC system (n-C16:1, periplasm), encoded by WP_006236589.1.
- ATP [cytosol] + H2O [cytosol] + 1,2-dioctadecanoyl-sn-glycerol 3-phosphate [cytosol] → ADP [cytosol] + H+ [cytosol] + Phosphate [cytosol] + 1,2-dioctadecanoyl-sn-glycerol 3-phosphate [periplasm]. Phosphatidate transport via ABC system (n-C18:0, periplasm), encoded by WP_006236589.1.
- ATP [cytosol] + H2O [cytosol] + 1,2-dioctadec-11-enoyl-sn-glycerol 3-phosphate [cytosol] → ADP [cytosol] + H+ [cytosol] + Phosphate [cytosol] + 1,2-dioctadec-11-enoyl-sn-glycerol 3-phosphate [periplasm]. Phosphatidate transport via ABC system (n-C18:1, periplasm), encoded by WP_006236589.1.
- ATP [cytosol] + H2O [cytosol] + Phosphatidylethanolamine (didodecanoyl, n-C12:0) [cytosol] → ADP [cytosol] + H+ [cytosol] + Phosphate [cytosol] + Phosphatidylethanolamine (didodecanoyl, n-C12:0) [periplasm]. Phosphatidylethanolamine transport via ABC system (n-C12:0, periplasm), encoded by WP_006236589.1 or WP_006238168.1.
- ATP [cytosol] + H2O [cytosol] + Phosphatidylethanolamine (ditetradecanoyl, n-C14:0) [cytosol] → ADP [cytosol] + H+ [cytosol] + Phosphate [cytosol] + Phosphatidylethanolamine (ditetradecanoyl, n-C14:0) [periplasm]. Phosphatidylethanolamine transport via ABC system (n-C14:0, periplasm), encoded by WP_006236589.1.
- ATP [cytosol] + H2O [cytosol] + Phosphatidylethanolamine (ditetradec-7-enoyl, n-C14:1) [cytosol] → ADP [cytosol] + H+ [cytosol] + Phosphate [cytosol] + Phosphatidylethanolamine (ditetradec-7-enoyl, n-C14:1) [periplasm]. Phosphatidylethanolamine transport via ABC system (n-C14:1, periplasm), encoded by WP_006236589.1.
- ATP [cytosol] + H2O [cytosol] + Phosphatidylethanolamine (dihexadecanoyl, n-C16:0) [cytosol] → ADP [cytosol] + H+ [cytosol] + Phosphate [cytosol] + Phosphatidylethanolamine (dihexadecanoyl, n-C16:0) [periplasm]. Phosphatidylethanolamine transport via ABC system (n-C16:0, periplasm), encoded by WP_006236589.1 or WP_006238168.1.
- ATP [cytosol] + H2O [cytosol] + Phosphatidylethanolamine (dihexadec-9enoyl, n-C16:1) [cytosol] → ADP [cytosol] + H+ [cytosol] + Phosphate [cytosol] + Phosphatidylethanolamine (dihexadec-9enoyl, n-C16:1) [periplasm]. Phosphatidylethanolamine transport via ABC system (n-C16:1, periplasm), encoded by WP_006236589.1 or WP_006238168.1.
- ATP [cytosol] + H2O [cytosol] + Phosphatidylethanolamine (dioctadecanoyl, n-C18:0) [cytosol] → ADP [cytosol] + H+ [cytosol] + Phosphate [cytosol] + Phosphatidylethanolamine (dioctadecanoyl, n-C18:0) [periplasm]. Phosphatidylethanolamine transport via ABC system (n-C18:0, periplasm), encoded by WP_006236589.1 or WP_006238168.1.
- ATP [cytosol] + H2O [cytosol] + Phosphatidylethanolamine (dioctadec-11-enoyl, n-C18:1) [cytosol] → ADP [cytosol] + H+ [cytosol] + Phosphate [cytosol] + Phosphatidylethanolamine (dioctadec-11-enoyl, n-C18:1) [periplasm]. Phosphatidylethanolamine transport via ABC system (n-C18:1, periplasm), encoded by WP_006236589.1 or WP_006238168.1.
- ATP [cytosol] + H2O [cytosol] + Phosphatidylglycerol (didodecanoyl, n-C12:0) [cytosol] → ADP [cytosol] + H+ [cytosol] + Phosphate [cytosol] + Phosphatidylglycerol (didodecanoyl, n-C12:0) [periplasm]. Phosphatidylglycerol transport via ABC system (n-C12:0, periplasm), encoded by WP_006236589.1.
- ATP [cytosol] + H2O [cytosol] + Phosphatidylglycerol (ditetradecanoyl, n-C14:0) [cytosol] → ADP [cytosol] + H+ [cytosol] + Phosphate [cytosol] + Phosphatidylglycerol (ditetradecanoyl, n-C14:0) [periplasm]. Phosphatidylglycerol transport via ABC system (n-C14:0, periplasm), encoded by WP_006236589.1.
- ATP [cytosol] + H2O [cytosol] + Phosphatidylglycerol (ditetradec-7-enoyl, n-C14:1) [cytosol] → ADP [cytosol] + H+ [cytosol] + Phosphate [cytosol] + Phosphatidylglycerol (ditetradec-7-enoyl, n-C14:1) [periplasm]. Phosphatidylglycerol transport via ABC system (n-C14:1, periplasm), encoded by WP_006236589.1.
- ATP [cytosol] + H2O [cytosol] + Phosphatidylglycerol (dihexadecanoyl, n-C16:0) [cytosol] → ADP [cytosol] + H+ [cytosol] + Phosphate [cytosol] + Phosphatidylglycerol (dihexadecanoyl, n-C16:0) [periplasm]. Phosphatidylglycerol transport via ABC system (n-C16:0, periplasm), encoded by WP_006236589.1.
- ATP [cytosol] + H2O [cytosol] + Phosphatidylglycerol (dihexadec-9-enoyl, n-C16:1) [cytosol] → ADP [cytosol] + H+ [cytosol] + Phosphate [cytosol] + Phosphatidylglycerol (dihexadec-9-enoyl, n-C16:1) [periplasm]. Phosphatidylglycerol transport via ABC system (n-C16:1, periplasm), encoded by WP_006236589.1.
- ATP [cytosol] + H2O [cytosol] + Phosphatidylglycerol (dioctadecanoyl, n-C18:0) [cytosol] → ADP [cytosol] + H+ [cytosol] + Phosphate [cytosol] + Phosphatidylglycerol (dioctadecanoyl, n-C18:0) [periplasm]. Phosphatidylglycerol transport via ABC system (n-C18:0, periplasm), encoded by WP_006236589.1.
- ATP [cytosol] + H2O [cytosol] + Phosphatidylglycerol (dioctadec-11-enoyl, n-C18:1) [cytosol] → ADP [cytosol] + H+ [cytosol] + Phosphate [cytosol] + Phosphatidylglycerol (dioctadec-11-enoyl, n-C18:1) [periplasm]. Phosphatidylglycerol transport via ABC system (n-C18:1, periplasm), encoded by WP_006236589.1.
- ATP [cytosol] + H2O [cytosol] + Phosphatidylglycerophosphate (dihexadecanoyl, n-C16:0) [cytosol] → ADP [cytosol] + H+ [cytosol] + Phosphate [cytosol] + Phosphatidylglycerophosphate (dihexadecanoyl, n-C16:0) [periplasm]. Phosphatidylglycerophosphate transport via ABC system (n-C16:0, periplasm), encoded by WP_006236589.1 or WP_006238168.1.
- ATP [cytosol] + H2O [cytosol] + Protoheme [cytosol] → ADP [cytosol] + H+ [cytosol] + Phosphate [cytosol] + Protoheme [periplasm]. Protoheme transport via ABC system (periplasm) (EC 3.6.3.41), no gene assigned.
- H2O [cytosol] + Diphosphate [cytosol] → 2 Phosphate [cytosol] + H+ [periplasm]. Inorganic diphosphatase (one proton translocation) (periplasm) (EC 3.6.1.1), encoded by WP_006238876.1.
- H+ [periplasm] + Propionate (n-C3:0) [periplasm] → H+ [cytosol] + Propionate (n-C3:0) [cytosol]. H+/Propionate symporter (periplasm), encoded by WP_006237122.1 or WP_006238359.1.
- Sodium [periplasm] + Propionate (n-C3:0) [periplasm] → Sodium [cytosol] + Propionate (n-C3:0) [cytosol]. Na+/Propionate symporter (periplasm), encoded by WP_006237122.1 or WP_006238359.1.
- H+ [periplasm] + 1-Propanol [periplasm] → H+ [cytosol] + 1-Propanol [cytosol]. Propanol transport in via proton symport (periplasm), no gene assigned.
- H+ [periplasm] + Pyruvate [periplasm] ⇌ H+ [cytosol] + Pyruvate [cytosol]. Pyruvate reversible transport via proton symport (periplasm), encoded by WP_006237122.1 or WP_006238359.1.
- Sodium [periplasm] + Pyruvate [periplasm] → Sodium [cytosol] + Pyruvate [cytosol]. Pyruvate transport via sodium symport, encoded by WP_006237122.1 or WP_006238359.1.
- ATP [cytosol] + H2O [cytosol] + Salmochelin-S4 [cytosol] → ADP [cytosol] + H+ [cytosol] + Phosphate [cytosol] + Salmochelin-S4 [periplasm]. Salmochelin S4 transport via ABC system periplasm, encoded by WP_006239464.1.
- H+ [periplasm] + Shikimate [periplasm] → H+ [cytosol] + Shikimate [cytosol]. Shikimate transport in via proton symport (periplasm), encoded by WP_006237342.1.
- Spermidine [cytosol] + H+ [periplasm] → H+ [cytosol] + Spermidine [periplasm]. Spermidine transport out via proton antiport (periplasm), encoded by WP_006238582.1 and WP_006239221.1.
- D-tartrate [periplasm] ⇌ D-tartrate [cytosol]. D Tartrate facilitated transport periplasm, no gene assigned.
- L-Threonine [cytosol] + H+ [periplasm] → H+ [cytosol] + L-Threonine [periplasm]. L-threonine efflux transport via proton antiport (periplasm), encoded by WP_006238243.1 or WP_085978692.1.
- H+ [periplasm] + 4-Hydroxybenzoate [periplasm] ⇌ 4-Hydroxybenzoate [cytosol] + H+ [cytosol]. UHBZ1t LPAREN pp RPAREN, no gene assigned.
- H+ [periplasm] + Uracil [periplasm] → H+ [cytosol] + Uracil [cytosol]. Uracil transport in via proton symport (periplasm), encoded by WP_006240210.1.
- Urea [periplasm] ⇌ Urea [cytosol]. Urea transport via facilitate diffusion (periplasm), encoded by WP_006237807.1.
- H+ [periplasm] + Arsenate [periplasm] ⇌ Arsenate [cytosol] + H+ [cytosol]. Arsenate reversible transport via symport (periplasm), no gene assigned.
- Arsenate [cytosol] + Sodium [periplasm] → Sodium [cytosol] + Arsenate [periplasm]. Arsenate transporter via sodium antiport (periplasm), encoded by WP_006240593.1.
- H+ [periplasm] + D Arabinose [periplasm] → H+ [cytosol] + D Arabinose [cytosol]. D-arabinose transport via proton symport (periplasm), no gene assigned.
- H+ [periplasm] + D Arabinose [cytosol] → H+ [cytosol] + D Arabinose [periplasm]. D-arabinose transport via proton antiport (periplasm), encoded by WP_006238600.1 or WP_040922295.1.
- ATP [cytosol] + Reduced glutathione [cytosol] + H2O [cytosol] → ADP [cytosol] + H+ [cytosol] + Phosphate [cytosol] + Reduced glutathione [periplasm]. Glutathione export via ABC system (cytoplasm to periplasm), encoded by WP_006238168.1.
- ATP [cytosol] + H2O [cytosol] + Reduced glutathione [periplasm] → ADP [cytosol] + Reduced glutathione [cytosol] + H+ [cytosol] + Phosphate [cytosol]. Reduced glutathione via ABC system (periplasm), no gene assigned.
- ATP [cytosol] + H2O [cytosol] + L-Lysine [periplasm] → ADP [cytosol] + H+ [cytosol] + L-Lysine [cytosol] + Phosphate [cytosol]. L-lysine transport via ABC system (periplasm) (EC 3.6.3.21), encoded by WP_006238558.1 and WP_006239582.1.
- L-Lysine [cytosol] + H+ [periplasm] → H+ [cytosol] + L-Lysine [periplasm]. L-lysine transport out via proton antiport (cytoplasm to periplasm), encoded by WP_006240157.1.
- H+ [periplasm] + Melibiose [periplasm] → H+ [cytosol] + Melibiose [cytosol]. Melibiose transport in via symport (periplasm), encoded by WP_006240376.1.
- Melibiose [cytosol] + H+ [periplasm] → H+ [cytosol] + Melibiose [periplasm]. Melibiose transport in via antiport (periplasm), encoded by WP_040922295.1.
- 2 H+ [periplasm] + Succinate [periplasm] → 2 H+ [cytosol] + Succinate [cytosol]. Succinate transport via proton symport (2 H) (periplasm), encoded by WP_040922061.1.
- Succinate [cytosol] + H+ [periplasm] → H+ [cytosol] + Succinate [periplasm]. Succinate transport out via proton antiport (periplasm), no gene assigned.

Genes: WP_006236391.1, WP_006238998.1, WP_006237091.1, WP_006237122.1, WP_006238359.1, WP_006239078.1, WP_006237078.1, WP_040922295.1, WP_006238558.1, WP_006239582.1, WP_083840160.1, WP_006240593.1, WP_006239206.1, WP_006239339.1, WP_040922019.1, WP_083840107.1, WP_006238600.1, WP_006236975.1, WP_006239464.1, WP_006239099.1, WP_040922061.1, WP_006240361.1, WP_006240170.1, WP_006237807.1, WP_006238168.1, WP_006236832.1, WP_006240157.1, WP_006240376.1, WP_006236589.1, WP_006238876.1, WP_006237342.1, WP_006238582.1, WP_006239221.1, WP_006238243.1, WP_085978692.1, WP_006240210.1

Subsystem: Transport, Inner Membrane